Organism: Deinococcus detaillensis. Proteins placed by automatic annotation (unreviewed entries).

Sub-pathway: FMN from riboflavin (ATP route)
Step 1 of 1: riboflavin kinase (EC 2.7.1.26); FAD synthase (EC 2.7.7.2). Genes: FNU79_10475 (A0A553UWR9)
  riboflavin + ATP = FMN + ADP + H(+) [RHEA:14357]
  FMN + ATP + H(+) = FAD + diphosphate [RHEA:17237]

Pathway: FMN biosynthesis (cofactor biosynthesis) in Deinococcus detaillensis.
